# Phagosome - Scomber scombrus (Atlantic mackerel)
KEGG pathway ssco04145
Organism: Scomber scombrus (Atlantic mackerel) (Eukaryotes > Animals > Fishes > other Teleostei)
Genes are placed on KEGG's reference pathway by orthology. The organism may not use every step.
Class: Cellular Processes > Transport and catabolism

[Interactions and regulation (reference wiring, genes placed by orthology)]
- The complex of eea1 + rab5ab group (rab5ab, rab5b, rab5c, 133996169 [RAB5A], 134003448 [RAB5C]) binds pik3c3.
- The complex of dync1h1 group (dync1h1, dync2h1, dync1i2a, dync1i1a, 133990300 [DYNC1I]) + 133977312 [RAB7A]/133977438 [RAB7A]/si:dkey-13a21.4 + rilp binds the complex of 133976302 [TUBA]/133976303 [TUBA]/133987484 [TUBA] + tubb5/tubb4bl/134000374 [TUBB].
- 133976302 [TUBA]/133976303 [TUBA]/133987484 [TUBA] binds tubb5/tubb4bl/134000374 [TUBB].

[Genes]
- pik3c3 (134005901): (RefSeq) phosphatidylinositol 3-kinase catalytic subunit type 3 isoform X1 [K00914; EC 2.7.1.137]
- pikfyve (133993382): (RefSeq) 1-phosphatidylinositol 3-phosphate 5-kinase isoform X1 [K00921; EC 2.7.1.150]
- pik3cb (133980176): (RefSeq) phosphatidylinositol 4,5-bisphosphate 3-kinase catalytic subunit beta isoform [K00922; EC 2.7.1.153]
- 133985197: LOW QUALITY PROTEIN: phosphatidylinositol 4,5-bisphosphate 3-kinase catalytic subunit alpha isoform-like [K00922; EC 2.7.1.153]
- pik3cd (133987338): (RefSeq) phosphatidylinositol 4,5-bisphosphate 3-kinase catalytic subunit delta isoform [K00922; EC 2.7.1.153]
- 133990437: phosphatidylinositol 4,5-bisphosphate 3-kinase catalytic subunit alpha isoform [K00922; EC 2.7.1.153]
- alpl (133977478): (RefSeq) alkaline phosphatase, tissue-nonspecific isozyme [K01077; EC 3.1.3.1]
- alp3 (133980311): (RefSeq) alkaline phosphatase, tissue-nonspecific isozyme isoform X1 [K01077; EC 3.1.3.1]
- 133984557: alkaline phosphatase-like [K01077; EC 3.1.3.1]
- alpi.1 (133985219): (RefSeq) alkaline phosphatase, intestinal, tandem duplicate 1 [K01077; EC 3.1.3.1]
- ctsba (133982459): (RefSeq) cathepsin B [K01363; EC 3.4.22.1]
- 133978976: procathepsin L-like [K01365; EC 3.4.22.15]
- ctsla (133979092): (RefSeq) cathepsin La [K01365; EC 3.4.22.15]
- cts12 (133984763): (RefSeq) procathepsin L [K01365; EC 3.4.22.15]
- 134000375: procathepsin L-like [K01365; EC 3.4.22.15]
- 133984094: cathepsin S-like [K01368; EC 3.4.22.27]
- 133984096: cathepsin S-like [K01368; EC 3.4.22.27]
- 133984097: cathepsin S-like isoform X1 [K01368; EC 3.4.22.27]
- 133984098: cathepsin S-like [K01368; EC 3.4.22.27]
- 133984101: cathepsin S-like [K01368; EC 3.4.22.27]
- 133984102: cathepsin S-like isoform X1 [K01368; EC 3.4.22.27]
- 133995845: cathepsin S-like isoform X1 [K01368; EC 3.4.22.27]
- 133983972: cathepsin K-like [K01371; EC 3.4.22.38]
- 133984095: cathepsin K-like [K01371; EC 3.4.22.38]
- 133995846: procathepsin L-like [K01371; EC 3.4.22.38]
- napsa (133999122): (RefSeq) napsin-A [K01379; EC 3.4.23.5]
- ctsd (134002205): (RefSeq) cathepsin D [K01379; EC 3.4.23.5]
- 133978749: LOW QUALITY PROTEIN: dynamin-1-like [K01528; EC 3.6.5.5]
- dnm3a (133985326): (RefSeq) dynamin 3a [K01528; EC 3.6.5.5]
- dnm3b (133990189): (RefSeq) dynamin-3 [K01528; EC 3.6.5.5]
- dnm1a (133994842): (RefSeq) dynamin-1a isoform X1 [K01528; EC 3.6.5.5]
- atp6v1h (133990605): V-type H+-transporting ATPase subunit H [K02144]
- 133993722: V-type proton ATPase catalytic subunit A-like [K02145; EC 7.1.2.2]
- atp6v1ab (134002293): (RefSeq) V-type proton ATPase catalytic subunit A [K02145; EC 7.1.2.2]
- 133990781: V-type proton ATPase subunit d 1-like [K02146]
- atp6v1b2a (133991796): V-type H+-transporting ATPase subunit B [K02147]
- atp6v1c1a (133983274): V-type H+-transporting ATPase subunit C [K02148]
- atp6v1c1b (133996124): V-type H+-transporting ATPase subunit C [K02148]
- atp6v1c2 (134000952): V-type H+-transporting ATPase subunit C [K02148]
- atp6v1d (133997194): V-type H+-transporting ATPase subunit D [K02149]
- atp6v1e1a (133981417): V-type H+-transporting ATPase subunit E [K02150]
- atp6v1e1b (134004391): V-type H+-transporting ATPase subunit E [K02150]
- atp6v1f (134004281): V-type H+-transporting ATPase subunit F [K02151]
- atp6v1g1 (133995077): V-type H+-transporting ATPase subunit G [K02152]
- atp6v0e1 (133985870): V-type H+-transporting ATPase subunit e [K02153]
- atp6v0e2 (133997526): V-type H+-transporting ATPase subunit e [K02153]
- atp6v0a2b (133979727): V-type H+-transporting ATPase subunit a [K02154]
- tcirg1b (133985714): V-type H+-transporting ATPase subunit a [K02154]
- atp6v0a2a (133995804): V-type H+-transporting ATPase subunit a [K02154]
- atp6v0a1a (133999086): V-type H+-transporting ATPase subunit a [K02154]
- atp6v0a1b (134003752): V-type H+-transporting ATPase subunit a [K02154]
- atp6v0ca (134000090): V-type H+-transporting ATPase 16kDa proteolipid subunit [K02155]
- atp6v0cb (134003285): V-type H+-transporting ATPase 16kDa proteolipid subunit [K02155]
- 133985226: phosphoinositide-3-kinase regulatory subunit alpha/beta/delta [K02649]
- pik3r3b (133985335): phosphoinositide-3-kinase regulatory subunit alpha/beta/delta [K02649]
- 133990266: phosphoinositide-3-kinase regulatory subunit alpha/beta/delta [K02649]
- pik3r2 (133991247): phosphoinositide-3-kinase regulatory subunit alpha/beta/delta [K02649]
- pik3r1 (133995331): phosphoinositide-3-kinase regulatory subunit alpha/beta/delta [K02649]
- atp6v0b (133990471): V-type H+-transporting ATPase 21kDa proteolipid subunit [K03661]
- atp6ap1a (133976852): V-type H+-transporting ATPase S1 subunit [K03662]
- atp6ap1b (133987500): V-type H+-transporting ATPase S1 subunit [K03662]
- 133987910: complement C3-like isoform X1 [K03990]
- 133987932: complement C3-like isoform X1 [K03990]
- 133987954: LOW QUALITY PROTEIN: complement C3-like [K03990]
- 134001360: complement C3-like [K03990]
- 134000240: ras-related C3 botulinum toxin substrate 1-like [K04392]
- 134003717: ras-related C3 botulinum toxin substrate 1 [K04392]
- dctn1b (134000806): dynactin 1 [K04648]
- 134005706: dynactin 1 [K04648]
- thbs3a (133977043): thrombospondin 2/3/4/5 [K04659]
- thbs4a (133978672): thrombospondin 2/3/4/5 [K04659]
- comp (133985319): thrombospondin 2/3/4/5 [K04659]
- thbs2a (133991657): thrombospondin 2/3/4/5 [K04659]
- thbs4b (133994870): thrombospondin 2/3/4/5 [K04659]
- 134003469: thrombospondin 2/3/4/5 [K04659]
- cftr (133981628): (RefSeq) LOW QUALITY PROTEIN: cystic fibrosis transmembrane conductance regulator [K05031; EC 5.6.1.6]
- tlr1 (133985443): toll-like receptor 1 [K05398]
- tap1 (133983225): (RefSeq) antigen peptide transporter 1 [K05653; EC 7.4.2.14]
- tap2a (133996478): (RefSeq) antigen peptide transporter 2a [K05654; EC 7.4.2.14]
- tap2t (134003300): (RefSeq) antigen peptide transporter 2 [K05654; EC 7.4.2.14]
- 133978618: actin, non-muscle 6.2 [K05692]
- actb1 (133995158): (RefSeq) actin, cytoplasmic 1 [K05692]
- actb2 (133999229): (RefSeq) actin, cytoplasmic 2 [K05692]
- syk (133995339): (RefSeq) tyrosine-protein kinase SYK isoform X1 [K05855; EC 2.7.10.2]
- cd36 (134004511): CD36 antigen [K06259]
- 134002933: integrin alpha-M-like [K06461]
- itgb2 (133992540): integrin beta 2 [K06464]
- 134005930: low affinity immunoglobulin gamma Fc receptor II-a [K06472]
- itga2.2 (133979377): integrin alpha 2 [K06481]
- 133977574: integrin alpha 5 [K06484]
- itga5 (133988400): integrin alpha 5 [K06484]
- itgav (133993427): integrin alpha V [K06487]
- itgb3a (133999003): integrin beta 3 [K06493]
- 134003060: integrin beta 3 [K06493]
- cd63 (133987184): CD63 antigen [K06497]
- 134002930: CD63 antigen [K06497]
- 133980547: high affinity immunoglobulin gamma Fc receptor I [K06498]
- lamp1a (133984572): lysosomal-associated membrane protein 1/2 [K06528]
- lamp2 (133985677): lysosomal-associated membrane protein 1/2 [K06528]
- lamp1b (133992880): lysosomal-associated membrane protein 1/2 [K06528]
- itgb5 (133993013): integrin beta 5 [K06588]
- 133996000: H-2 class I histocompatibility antigen, K-D alpha chain-like [K06751]
- 133977152: RLA class II histocompatibility antigen, DP alpha-1 chain-like [K06752]
- 133983924: H-2 class II histocompatibility antigen, A-U alpha chain-like [K06752]
- 134006140: H-2 class II histocompatibility antigen, E-S beta chain-like [K06752]
- 134006144: H-2 class II histocompatibility antigen, A-U alpha chain-like [K06752]
- 133999963: uncharacterized protein LOC133999963 [K06856]
- 133999974: immunoglobulin gamma-1 heavy chain-like [K06856]
- sec61g (134001929): protein transport protein SEC61 subunit gamma and related proteins [K07342]
- 133976302: tubulin alpha chain-like [K07374]
- 133976303: tubulin alpha chain-like [K07374]
- 133987484: tubulin alpha chain-like [K07374]
- tubb5 (133983004): tubulin beta-5 chain [K07375]
- tubb4bl (133999001): tubulin beta chain isoform X1 [K07375]
- 134000374: tubulin beta-4B chain [K07375]
- rac2 (133996807): Ras-related C3 botulinum toxin substrate 2 [K07860]
- rab27a (133977294): Ras-related protein Rab-27A [K07885]
- 133978899: Ras-related protein Rab-27B [K07886]
- rab27b (133995424): Ras-related protein Rab-27B [K07886]
- rab5ab (133983032): Ras-related protein Rab-5A [K07887]
- 133996169: Ras-related protein Rab-5A [K07887]
- rab5b (133993403): Ras-related protein Rab-5B [K07888]
- rab5c (133999285): Ras-related protein Rab-5C [K07889]
- 134003448: Ras-related protein Rab-5C [K07889]
- 133977312: Ras-related protein Rab-7A [K07897; EC 3.6.5.2]
- 133977438: Ras-related protein Rab-7A [K07897; EC 3.6.5.2]
- si:dkey-13a21.4 (134005610): Ras-related protein Rab-7A [K07897; EC 3.6.5.2]
- cyba (134006602): cytochrome b-245, alpha polypeptide [K08009]
- ncf2 (134002619): neutrophil cytosolic factor 2 [K08010]
- ncf1 (133994313): neutrophil cytosolic factor 1 [K08011]
- ncf4 (133991196): neutrophil cytosolic factor 4 [K08012]
- canx (133985972): calnexin [K08054]
- calr3a (133984370): calreticulin [K08057]
- calr (133984462): calreticulin [K08057]
- 133990684: calreticulin [K08057]
- pik3r4 (133983074): (RefSeq) LOW QUALITY PROTEIN: phosphoinositide 3-kinase regulatory subunit 4 [K08333; EC 2.7.11.1]
- becn1 (134003025): (RefSeq) beclin-1 isoform X1 [K08334]
- atg12 (133982996): (RefSeq) ubiquitin-like protein ATG12 [K08336]
- atg7 (133978230): (RefSeq) ubiquitin-like modifier-activating enzyme ATG7 isoform X1 [K08337]
- atg5 (133983645): (RefSeq) LOW QUALITY PROTEIN: autophagy protein 5 [K08339]
- gabarapl2 (133982540): (RefSeq) gamma-aminobutyric acid receptor-associated protein-like 2 [K08341]
- zgc:92606 (133982997): (RefSeq) gamma-aminobutyric acid receptor-associated protein-like 1 [K08341]
- gabarapa (134005691): (RefSeq) GABA(A) receptor-associated protein a [K08341]
- 134006267: gamma-aminobutyric acid receptor-associated protein-like 2 [K08341]
- atg4b (133984683): (RefSeq) cysteine protease ATG4B isoform X1 [K08342; EC 3.4.22.-]
- atg4c (133984982): (RefSeq) cysteine protease ATG4C [K08342; EC 3.4.22.-]
- atg4da (133995987): (RefSeq) cysteine protease atg4da [K08342; EC 3.4.22.-]
- 134000140: cysteine protease atg4da-like [K08342; EC 3.4.22.-]
- atg3 (133976399): (RefSeq) ubiquitin-like-conjugating enzyme ATG3 isoform X1 [K08343]
- stx7l (133997820): syntaxin-7 [K08488]
- stx18 (133977374): syntaxin-18 [K08492]
- 134000948: synaptosomal-associated protein 23 [K08508]
- vamp7 (133985751): vesicle-associated membrane protein 7 [K08515]
- sec22bb (133985092): vesicle-trafficking protein SEC22b-B [K08517]
- sec22ba (133990362): vesicle-trafficking protein SEC22b-A [K08517]
- sec61b (133983178): protein transport protein SEC61 subunit beta [K09481]
- m6pr (133982963): cation-dependent mannose-6-phosphate receptor [K10089]
- 134004792: toll-like receptor 6 [K10169]
- dync1h1 (134001388): dynein cytoplasmic 1 heavy chain [K10413]
- dync2h1 (133979953): (RefSeq) LOW QUALITY PROTEIN: dynein cytoplasmic 2 heavy chain 1 [K10414]
- 133990300: dynein cytoplasmic 1 intermediate chain [K10415]
- dync1i2a (133993419): dynein cytoplasmic 1 intermediate chain [K10415]
- dync1i1a (133995838): dynein cytoplasmic 1 intermediate chain [K10415]
- dync2li1 (133992203): (RefSeq) cytoplasmic dynein 2 light intermediate chain 1 [K10417]
- dynll1 (133979789): (RefSeq) dynein light chain 1, cytoplasmic [K10418]
- dynll2a (133980328): (RefSeq) dynein, light chain, LC8-type 2a [K10418]
- dynll2b (133993843): (RefSeq) dynein, light chain, LC8-type 2b [K10418]
- dynlrb1 (133977524): (RefSeq) dynein light chain roadblock-type 1 [K10419]
- 133982176: dynein light chain roadblock-type 2 [K10419]
- 133976319: dynein light chain Tctex-type 3-like [K10420]
- 133992826: dynein light chain Tctex-type 1-like [K10420]
- dynlt1b (133997776): (RefSeq) dynein light chain Tctex-type 1 isoform X1 [K10420]
- dctn2 (133977385): dynactin 2 [K10424]
- dctn3 (133983646): dynactin 3 [K10425]
- dctn4 (133986158): dynactin 4 [K10426]
- dctn5 (133999655): dynactin 5 [K10427]
- map1lc3c (133977175): (RefSeq) microtubule-associated proteins 1A/1B light chain 3C [K10435]
- map1lc3a (133977513): (RefSeq) microtubule-associated proteins 1A/1B light chain 3A [K10435]
- map1lc3b (133981480): (RefSeq) microtubule-associated proteins 1A/1B light chain 3B [K10435]
- map1lc3cl (133985555): (RefSeq) microtubule-associated proteins 1A/1B light chain 3C [K10435]
- sec61a1a (133977350): protein transport protein SEC61 subunit alpha [K10956]
- 134005755: protein transport protein SEC61 subunit alpha [K10956]
- 133979502: aminopeptidase Ey-like [K11140; EC 3.4.11.2]
- 133981116: aminopeptidase N-like [K11140; EC 3.4.11.2]
- 133981432: aminopeptidase N-like [K11140; EC 3.4.11.2]
- anpeplb (133982517): (RefSeq) alanyl (membrane) aminopeptidase-like b [K11140; EC 3.4.11.2]
- 133982533: aminopeptidase Ey-like [K11140; EC 3.4.11.2]
- hgs (133998978): hepatocyte growth factor-regulated tyrosine kinase substrate [K12182]
- eea1 (133981511): early endosome antigen 1 [K12478]
- nos1 (133978660): (RefSeq) nitric oxide synthase, brain [K13240; EC 1.14.13.39]
- stx4 (134003220): syntaxin-4 [K13502]
- vamp3 (133977645): vesicle-associated membrane protein 3 [K13505]
- stx12l (133983713): syntaxin 12/13 [K13813]
- 133996047: syntaxin 12/13 [K13813]
- coro1a (133999568): coronin-1A [K13882]
- rilp (133980120): Rab-interacting lysosomal protein [K13883]
- marco (133993033): macrophage receptor with collagenous structure [K13884]
- scarb1 (133995202): scavenger receptor class B, member 1 [K13885]
- 133994812: lysozyme C-like [K13915; EC 3.2.1.17]
- 133994813: lysozyme C-like [K13915; EC 3.2.1.17]
- 133994814: lysozyme C-like [K13915; EC 3.2.1.17]
- actr1b (133995528): centractin [K16575]
- actr10 (133997487): actin-related protein 10 [K16576]
- thbs1b (133997488): thrombospondin 1 [K16857]
- 134000500: thrombospondin 1 [K16857]
- atg16l1 (133979988): (RefSeq) autophagy-related protein 16-1 isoform X1 [K17890]
- rubcn (133984582): run domain Beclin-1 interacting and cysteine-rich containing protein [K19330]
- 133979110: Rab5 GDP/GTP exchange factor [K20131]
- rabgef1l (133980833): Rab5 GDP/GTP exchange factor [K20131]
- rabgef1 (133994449): Rab5 GDP/GTP exchange factor [K20131]
- 133987399: oxysterol-binding protein-related protein 2-like [K20174]
- vps11 (133994406): vacuolar protein sorting-associated protein 11 [K20179]
- vps16 (133977245): vacuolar protein sorting-associated protein 16 [K20180]
- vps18 (133997197): vacuolar protein sorting-associated protein 18 [K20181]
- vps33a (133979011): vacuolar protein sorting-associated protein 33A [K20182]
- vps39 (134000965): Vam6/Vps39-like protein vacuolar protein sorting-associated protein 39 [K20183]
- vps41 (134002097): vacuolar protein sorting-associated protein 41 [K20184]
- mon1bb (133978092): vacuolar fusion protein MON1 [K20195]
- mon1a (133978094): vacuolar fusion protein MON1 [K20195]
- atg16l2 (133979985): protein Atg16l2 [K20868]
- uvrag (133993936): UV radiation resistance-associated gene protein [K21249]
- cybb (133976296): NADPH oxidase 2 [K21421; EC 1.-.-.-]
- hvcn1 (133985766): voltage-gated hydrogen channel 1 [K22644]
- 133988010: dynamin-2-like isoform X1 [K23484; EC 3.6.5.5]
- dnm2a (134000261): (RefSeq) dynamin-3 isoform X1 [K23484; EC 3.6.5.5]
- bpifcl (133987542): bactericidal permeability-increasing protein [K25374]
- 134003581: bactericidal permeability-increasing protein [K25374]
- ccz1 (134002956): vacuolar fusion protein CCZ1, animal type [K27045]
- gapvd1 (133978919): GTPase-activating protein and VPS9 domain-containing protein 1 [K27566]
